Organism: Aeromicrobium camelliae. Proteins placed by automatic annotation (unreviewed entries).

Sub-pathway: 4-amino-2-methyl-5-diphosphomethylpyrimidine from 5-amino-1-(5-phospho-D-ribosyl)imidazole
Step 2 of 3: hydroxymethylpyrimidine kinase (EC 2.7.1.49); phosphooxymethylpyrimidine kinase (EC 2.7.4.7). Genes: thiD (EHW97_07995, A0A3N6WKX3)
  4-amino-5-hydroxymethyl-2-methylpyrimidine + ATP = 4-amino-2-methyl-5-(phosphooxymethyl)pyrimidine + ADP + H(+) [RHEA:23096]
  4-amino-2-methyl-5-(phosphooxymethyl)pyrimidine + ATP = 4-amino-2-methyl-5-(diphosphooxymethyl)pyrimidine + ADP [RHEA:19893]

Sub-pathway: 4-methyl-5-(2-phosphoethyl)-thiazole from 5-(2-hydroxyethyl)-4-methylthiazole
Step 1 of 1: hydroxyethylthiazole kinase (EC 2.7.1.50). Genes: thiM (EHW97_08005, A0A3N6WSK1)
  5-(2-hydroxyethyl)-4-methylthiazole + ATP = 4-methyl-5-(2-phosphooxyethyl)-thiazole + ADP + H(+) [RHEA:24212]

Sub-pathway: thiamine phosphate from 4-amino-2-methyl-5-diphosphomethylpyrimidine and 4-methyl-5-(2-phosphoethyl)-thiazole
Step 1 of 1: thiamine phosphate synthase (EC 2.5.1.3). Genes: thiE (EHW97_11250, A0A3N6WNS6), thiE (EHW97_08000, A0A3N6ZCN9)
  4-methyl-5-(2-phosphooxyethyl)-thiazole + 4-amino-2-methyl-5-(diphosphooxymethyl)pyrimidine + H(+) = thiamine phosphate + diphosphate [RHEA:22328]
  2-(2-carboxy-4-methylthiazol-5-yl)ethyl phosphate + 4-amino-2-methyl-5-(diphosphooxymethyl)pyrimidine + 2 H(+) = thiamine phosphate + CO2 + diphosphate [RHEA:47848]
  2-[(2R,5Z)-2-carboxy-4-methylthiazol-5(2H)-ylidene]ethyl phosphate + 4-amino-2-methyl-5-(diphosphooxymethyl)pyrimidine + 2 H(+) = thiamine phosphate + CO2 + diphosphate [RHEA:47844]

Sub-pathway: thiamine diphosphate from thiamine phosphate
Step 1 of 1: thiamine-phosphate kinase (EC 2.7.4.16). Genes: thiL (EHW97_01380, A0A3N6X986)
  thiamine phosphate + ATP = thiamine diphosphate + ADP [RHEA:15913]

Not placed at a step:
Member: glycine oxidase (EC 1.4.3.19). Genes: thiO (EHW97_11245, A0A3N6WDC7)
  glycine + O2 + H2O = glyoxylate + H2O2 + NH4(+) [RHEA:11532]
Member: thiazole synthase (EC 2.8.1.10). Genes: thiG (EHW97_11235, A0A3N6W659)
  [ThiS sulfur-carrier protein]-C-terminal-Gly-aminoethanethioate + 2-iminoacetate + 1-deoxy-D-xylulose 5-phosphate = [ThiS sulfur-carrier protein]-C-terminal Gly-Gly + 2-[(2R,5Z)-2-carboxy-4-methylthiazol-5(2H)-ylidene]ethyl phosphate + 2 H2O + H(+) [RHEA:26297]

Pathway: thiamine diphosphate biosynthesis (cofactor biosynthesis) in Aeromicrobium camelliae.
